One subsystem of EMBL GEMs Prochlorococcus marinus subsp marinus str CCMP1375 CCMP1375 SS120, a genome-scale metabolic model of Prochlorococcus marinus subsp marinus str CCMP1375 CCMP1375 SS120: 23 reactions and 21 genes.
The model file names no subsystems; reactions are grouped by the subsystem or pathway that their identifiers have in BiGG, VMH, KEGG or MetaCyc, so a group may be only a fragment of its pathway.

1. Adenylosuccinate synthase, EC 6.3.4.4
   L-Aspartate + GTP + IMP => N6-(1,2-Dicarboxyethyl)-AMP + GDP + 2 H+ + Phosphate  (cytosol)
   Genes: NP_874899.1

2. Adenylsuccinate lyase, EC 4.3.2.2
   N6-(1,2-Dicarboxyethyl)-AMP <=> AMP + Fumarate  (cytosol)
   Genes: NP_876010.1

3. Adenylosuccinate lyase, EC 4.3.2.2
   (S)-2-[5-Amino-1-(5-phospho-D-ribosyl)imidazole-4-carboxamido]succinate <=> 5-Amino-1-(5-Phospho-D-ribosyl)imidazole-4-carboxamide + Fumarate  (cytosol)
   Genes: NP_876010.1

4. Phosphoribosylaminoimidazolecarboxamide formyltransferase, EC 2.1.2.3
   10-Formyltetrahydrofolate + 5-Amino-1-(5-Phospho-D-ribosyl)imidazole-4-carboxamide <=> 5-Formamido-1-(5-phospho-D-ribosyl)imidazole-4-carboxamide + 5,6,7,8-Tetrahydrofolate  (cytosol)
   Genes: NP_874692.1

5. IMP cyclohydrolase, EC 3.5.4.10
   H2O + IMP <=> 5-Formamido-1-(5-phospho-D-ribosyl)imidazole-4-carboxamide  (cytosol)
   Genes: NP_874692.1

6. Phosphoribosylglycinamide formyltransferase, EC 2.1.2.2
   10-Formyltetrahydrofolate + N1-(5-Phospho-D-ribosyl)glycinamide <=> N2-Formyl-N1-(5-phospho-D-ribosyl)glycinamide + H+ + 5,6,7,8-Tetrahydrofolate  (cytosol)
   Genes: NP_875337.1 or NP_875576.1

7. Phosphoribosylformylglycinamidine synthase, EC 6.3.5.3
   ATP + N2-Formyl-N1-(5-phospho-D-ribosyl)glycinamide + L-Glutamine + H2O => ADP + 2-(Formamido)-N1-(5-phospho-D-ribosyl)acetamidine + L-Glutamate + H+ + Phosphate  (cytosol)
   Genes: NP_874397.1

8. Phosphoribosylaminoimidazole synthase, EC 6.3.3.1
   ATP + 2-(Formamido)-N1-(5-phospho-D-ribosyl)acetamidine => ADP + 5-amino-1-(5-phospho-D-ribosyl)imidazole + 2 H+ + Phosphate  (cytosol)
   Genes: NP_876136.1

9. Phosphoribosylaminoimidazole carboxylase, EC 6.3.4.18
   5-amino-1-(5-phospho-D-ribosyl)imidazole + ATP + Bicarbonate => 5-phosphoribosyl-5-carboxyaminoimidazole + ADP + H+ + Phosphate  (cytosol)
   Genes: NP_875743.1

10. Phosphoribosylaminoimidazole carboxylase (mutase rxn), EC 5.4.99.18
   5-amino-1-(5-phospho-D-ribosyl)imidazole-4-carboxylate <=> 5-phosphoribosyl-5-carboxyaminoimidazole  (cytosol)
   Genes: NP_875743.1

11. Aspartate carbamoyltransferase, EC 2.1.3.2
   L-Aspartate + Carbamoyl phosphate => N-Carbamoyl-L-aspartate + H+ + Phosphate  (cytosol)
   Genes: NP_874656.1

12. Dihydroorotase, EC 3.5.2.3
   (S)-Dihydroorotate + H2O <=> N-Carbamoyl-L-aspartate + H+  (cytosol)
   Genes: NP_874907.1 or NP_874964.1

13. CTP synthase (glutamine), EC 6.3.4.2
   ATP + L-Glutamine + H2O + UTP => ADP + CTP + L-Glutamate + 2 H+ + Phosphate  (cytosol)
   Genes: NP_876244.1

14. Dihydoorotic acid dehydrogenase  irreversible, EC 1.3.99.11
   (S)-Dihydroorotate + O2 => Hydrogen peroxide + Orotate  (cytosol)
   Genes: NP_874619.1

15. Orotate phosphoribosyltransferase, EC 2.4.2.10
   Orotidine 5'-phosphate + Diphosphate <=> Orotate + 5-Phospho-alpha-D-ribose 1-diphosphate  (cytosol)
   Genes: NP_874701.1

16. Glutamine phosphoribosyldiphosphate amidotransferase, EC 2.4.2.14
   L-Glutamine + H2O + 5-Phospho-alpha-D-ribose 1-diphosphate => L-Glutamate + Diphosphate + 5-Phospho-beta-D-ribosylamine  (cytosol)
   Genes: NP_874398.1

17. Phosphoribosylglycinamide synthase, EC 6.3.4.13
   ATP + Glycine + 5-Phospho-beta-D-ribosylamine <=> ADP + N1-(5-Phospho-D-ribosyl)glycinamide + H+ + Phosphate  (cytosol)
   Genes: NP_875812.1

18. GAR transformylase-T, EC 2.1.2.-
   ATP + Formate + N1-(5-Phospho-D-ribosyl)glycinamide => ADP + N2-Formyl-N1-(5-phospho-D-ribosyl)glycinamide + H+ + Phosphate  (cytosol)
   Genes: NP_875576.1

19. IMP dehydrogenase, EC 1.1.1.205
   H2O + IMP + NAD+ => H+ + NADH + Xanthosine 5'-phosphate  (cytosol)
   Genes: NP_875530.1

20. GMP synthase, EC 6.3.5.2
   ATP + Ammonium + Xanthosine 5'-phosphate => AMP + GMP + 2 H+ + Diphosphate  (cytosol)
   Genes: NP_874432.1 or NP_875842.1

21. GMP synthase, EC 6.3.5.2
   ATP + L-Glutamine + H2O + Xanthosine 5'-phosphate => AMP + L-Glutamate + GMP + 2 H+ + Diphosphate  (cytosol)
   Genes: NP_874432.1 or NP_875842.1

22. Orotidine-5'-phosphate decarboxylase, EC 4.1.1.23
   H+ + Orotidine 5'-phosphate => CO2 + UMP  (cytosol)
   Genes: NP_875800.1

23. Phosphoribosylaminoimidazolesuccinocarboxamide synthase, EC 6.3.2.6
   5-amino-1-(5-phospho-D-ribosyl)imidazole-4-carboxylate + L-Aspartate + ATP => (S)-2-[5-Amino-1-(5-phospho-D-ribosyl)imidazole-4-carboxamido]succinate + ADP + H+ + Phosphate  (cytosol)
   Genes: NP_875811.1

Genes: NP_876010.1, NP_874899.1, NP_874692.1, NP_875743.1, NP_874656.1, NP_876244.1, NP_874619.1, NP_874907.1, NP_874964.1, NP_875337.1, NP_875576.1, NP_874398.1, NP_874432.1, NP_875842.1, NP_875530.1, NP_875800.1, NP_874701.1, NP_875812.1, NP_876136.1, NP_875811.1, NP_874397.1

Subsystem: Purine and Pyrimidine Biosynthesis